FAD biosynthesis in Acinetobacter rongchengensis

Class: Cofactor biosynthesis. Proteins placed by automatic annotation (unreviewed entries).

Sub-pathway: FAD from FMN
Step 1 of 1: FAD synthase (EC 2.7.7.2); riboflavin kinase (EC 2.7.1.26). Genes: ribF (D7V20_12135, A0A3A8ESK3)
  FMN + ATP + H(+) = FAD + diphosphate [RHEA:17237]
  riboflavin + ATP = FMN + ADP + H(+) [RHEA:14357]
